Pathway: Polyketide sugar unit biosynthesis - Corynebacterium hindlerae
KEGG pathway chin00523
Organism: Corynebacterium hindlerae (Prokaryotes > Bacteria > Actinomycetota > Corynebacterium)
Derived from the reference map by orthology, which does not show that the pathway is active here.
Class: Metabolism > Metabolism of terpenoids and polyketides

## dTDP-L-Rha biosynthesis, Glc-1P => dTDP-L-Rha (module M00793, complete in this genome)
(1) D-Glucose 1-phosphate => dTDP-glucose. dTTP + D-Glucose 1-phosphate <=> Diphosphate + dTDP-glucose (R02328, EC 2.7.7.24). Catalysed by glucose-1-phosphate thymidylyltransferase: rfbA (J5O04_03245).
(2) dTDP-glucose => dTDP-4-oxo-6-deoxy-D-glucose. dTDP-glucose <=> dTDP-4-oxo-6-deoxy-D-glucose + H2O (R06513, EC 4.2.1.46). Catalysed by dTDP-glucose 4,6-dehydratase: rfbB (J5O04_03235).
(3) dTDP-4-oxo-6-deoxy-D-glucose <=> dTDP-4-dehydro-beta-L-rhamnose (R06514, EC 5.1.3.13). Catalysed by dTDP-4-dehydrorhamnose 3,5-epimerase: J5O04_03240.
(4) dTDP-4-dehydro-beta-L-rhamnose => dTDP-L-rhamnose. dTDP-L-rhamnose + NADP+ <=> dTDP-4-dehydro-beta-L-rhamnose + NADPH + H+ (R02777, EC 1.1.1.133). Catalysed by dTDP-4-dehydrorhamnose reductase: rfbD (J5O04_04540).

## Modules complete in this genome
- dTDP-L-Rha biosynthesis, Glc-1P => dTDP-L-Rha (M00793)
